AGORA2 Salmonella enterica subsp enterica serovar Typhimurium str TN061786: Citric acid cycle
Organism: Salmonella enterica subsp enterica serovar Typhimurium str TN061786
22 reactions and 44 genes.

1. aconitase (half-reaction A, Citrate hydro-lyase), EC 4.2.1.3
   Citrate <=> cis-Aconitate + H2O  (cytosol)
   Genes: AX02_RS04605 or (AX02_RS12770 and (AX02_RS12770 or WP_000099475.1))

2. aconitase (half-reaction B, Isocitrate hydro-lyase), EC 4.2.1.3
   cis-Aconitate + H2O <=> Isocitrate  (cytosol)
   Genes: AX02_RS04605 or (AX02_RS12770 and (WP_000099475.1 or AX02_RS12770))

3. isocitrate dehydrogenase NAD irreversible
   Isocitrate + NAD+ => 2-Oxoglutarate + CO2 + NADH  (cytosol)

4. isocitrate dehydrogenase (NADP), EC 1.1.1.42
   Isocitrate + NADP+ <=> 2-Oxoglutarate + CO2 + NADPH  (cytosol)

5. 2-oxoglutarate dehydrogenase, EC 1.2.4.2
   2-Oxoglutarate + H+ + Thiamine diphosphate => 3-Carboxy-1-hydroxypropyl-ThPP + CO2  (cytosol)
   Genes: AX02_RS07675

6. 3-Carboxy-1-hydroxypropyl-ThPP:lipoamide, EC 1.2.4.2
   3-Carboxy-1-hydroxypropyl-ThPP + lipoamide <=> S-Succinyldihydrolipoamide + Thiamine diphosphate  (cytosol)
   Genes: AX02_RS07675

7. Isocitrate lyase, EC 4.1.3.1
   Isocitrate => glyoxylate + Succinate  (cytosol)
   Genes: AX02_RS01590 or WP_000857881.1

8. succinate dehydrogenase, EC 1.3.5.2
   FAD + Succinate <=> FADH2 + Fumarate  (cytosol)
   Genes: AX02_RS07655 or AX02_RS07660 or (unknown gene and (AX02_RS07670 or AX02_RS02410) and (AX02_RS02415 or AX02_RS07665 or WP_000775561.1)) or (WP_000609649.1 or AX02_RS02400) or WP_001192954.1 or (WP_000208749.1 or AX02_RS02405)

9. fumarate reductase, EC 1.3.99.1
   Fumarate + Menaquinol 8 => Menaquinone 8 + Succinate  (cytosol)
   Genes: (AX02_RS02415 or WP_000775561.1 or AX02_RS07665) or (unknown gene and AX02_RS07655 and (AX02_RS02405 or WP_000208749.1) and (AX02_RS02400 or WP_000609649.1) and AX02_RS07660 and WP_001192954.1) or ((AX02_RS02410 or AX02_RS07670) and (AX02_RS07665 or WP_000775561.1 or AX02_RS02415))

10. succinate dehydrogenase (irreversible), EC 1.3.5.2
   Ubiquinone-8 + Succinate => Fumarate + Ubiquinol-8  (cytosol)
   Genes: (AX02_RS07665 or WP_000775561.1 or AX02_RS02415) or ((AX02_RS02405 or WP_000208749.1) and unknown gene and AX02_RS07655 and WP_001192954.1 and AX02_RS07660 and (AX02_RS02400 or WP_000609649.1)) or ((AX02_RS07670 or AX02_RS02410) and (AX02_RS02415 or AX02_RS07665 or WP_000775561.1))

11. fumarate reductase, EC 1.3.99.1
   2-Demethylmenaquinol 8 + Fumarate => 2-Demethylmenaquinone 8 + Succinate  (cytosol)
   Genes: (AX02_RS07665 or WP_000775561.1 or AX02_RS02415) or (AX02_RS07655 and unknown gene and (AX02_RS02405 or WP_000208749.1) and WP_001192954.1 and AX02_RS07660 and (AX02_RS02400 or WP_000609649.1)) or ((AX02_RS02410 or AX02_RS07670) and (AX02_RS07665 or WP_000775561.1 or AX02_RS02415))

12. succinyl-CoA synthetase (ADP-forming), EC 6.2.1.5
   ATP + CoA + Succinate <=> ADP + phosphate + Succinyl-CoA  (cytosol)
   Genes: AX02_RS07685 and AX02_RS07690

13. succinyl-CoA:enzyme N6-(dihydrolipoyl)lysine S-succinyltransferase, irreversible
   dihydrolipoamide + Succinyl-CoA => S-Succinyldihydrolipoamide + CoA  (cytosol)
   Genes: AX02_RS07680

14. fumarate reductase, EC 1.3.99.1
   Fumarate + Ubiquinol-8 => Ubiquinone-8 + Succinate  (cytosol)

15. Fumarase, EC 4.2.1.2
   Fumarate + H2O <=> L-malate  (cytosol)
   Genes: AX02_RS11445 or AX02_RS02195 or AX02_RS11450 or (WP_000086829.1 or WP_000066601.1 or WP_000037194.1)

16. Malate Dehydrogenase, EC 1.1.1.299, 1.1.1.37
   L-malate + NAD+ <=> H+ + NADH + Oxaloacetate  (cytosol)
   Genes: (AX02_RS21995 or AX02_RS20500 or WP_000861586.1) or (AX02_RS20500 or WP_000861586.1 or AX02_RS21995)

17. ITP oxaloacetate carboxy lyase adding ITP phosphoenolpyruvate forming, irreversible
   ITP(3-) + Oxaloacetate => CO2 + IDP(3-) + Phosphoenolpyruvate  (cytosol)
   Genes: WP_001541625.1 or AX02_RS23955

18. Oxaloacetate synthase, reversible, EC 2.3.3.1, 2.3.3.3, 4.1.3.7
   Citrate + CoA + H+ <=> Acetyl-CoA + H2O + Oxaloacetate  (cytosol)
   Genes: AX02_RS07640 or (AX02_RS04365 or WP_000082819.1)

19. phosphoenolpyruvate carboxykinase, EC 4.1.1.49
   ATP + Oxaloacetate => ADP + CO2 + Phosphoenolpyruvate  (cytosol)
   Genes: AX02_RS22745

20. malic enzyme (NAD), EC 1.1.1.38
   L-malate + NAD+ => CO2 + NADH + Pyruvate  (cytosol)
   Genes: WP_000450511.1 or AX02_RS11970

21. Citrate Lyase, EC 4.1.3.6
   Citrate => Acetate + Oxaloacetate  (cytosol)
   Genes: (AX02_RS07080 or AX02_RS04075) or (AX02_RS04080 or AX02_RS07075) or (AX02_RS04070 or AX02_RS07085)

22. succinate dehyrdogenase, EC 1.3.99.1
   FADH2 + Ubiquinone-8 <=> FAD + Ubiquinol-8  (cytosol)
   Genes: ((AX02_RS07670 or AX02_RS02410) and (WP_000775561.1 or AX02_RS07665 or AX02_RS02415)) or AX02_RS07655 or AX02_RS07660

Genes: AX02_RS07675, AX02_RS04605, AX02_RS12770, WP_000099475.1, AX02_RS07080, AX02_RS04075, AX02_RS04080, AX02_RS07075, AX02_RS04070, AX02_RS07085, AX02_RS02415, WP_000775561.1, AX02_RS07665, AX02_RS07655, AX02_RS02405, WP_000208749.1, AX02_RS02400, WP_000609649.1, AX02_RS07660, WP_001192954.1, AX02_RS02410, AX02_RS07670, AX02_RS11445, AX02_RS02195, AX02_RS11450, WP_000086829.1, WP_000066601.1, WP_000037194.1, AX02_RS01590, WP_000857881.1, AX02_RS21995, AX02_RS20500, WP_000861586.1, WP_000450511.1, AX02_RS11970, WP_001541625.1, AX02_RS23955, AX02_RS07640, AX02_RS04365, WP_000082819.1, AX02_RS22745, AX02_RS07685, AX02_RS07690, AX02_RS07680